One subsystem of EMBL GEMs Sinomicrobium oceani CGMCC 1 12145, a genome-scale metabolic model of Sinomicrobium oceani CGMCC 1 12145: 4 reactions and 3 genes.
The model file names no subsystems; reactions are grouped by the subsystem or pathway that their identifiers have in BiGG, VMH, KEGG or MetaCyc, so a group may be only a fragment of its pathway.

reaction | equation | compartment | EC | gene rule | PMID
3-hydroxyacyl-CoA dehydratase (3-hydroxyisobutyryl-CoA) (mitochondria) | H2O + 2-Methylprop-2-enoyl-CoA -> (S)-3-Hydroxyisobutyryl-CoA | cytosol | 4.2.1.17 | - | -
2 Methylprop 2 enoyl CoA  2 Methylbut 2 enoyl CoA | H2O + Trans-2-Methylbut-2-enoyl-CoA <-> (S)-3-Hydroxy-2-methylbutyryl-CoA | cytosol | 4.2.1.17 | WP_072316250.1 | -
3 hydroxyacyl CoA dehydrogenase  2 Methylacetoacetyl CoA | Nicotinamide adenine dinucleotide + (S)-3-Hydroxy-2-methylbutyryl-CoA <-> H+ + Nicotinamide adenine dinucleotide - reduced + 2-Methyl-3-acetoacetyl-CoA | cytosol | 1.1.1.35 | WP_072316990.1 | -
2-Methylacetyl-CoA thiolase | Coenzyme A + 2-Methyl-3-acetoacetyl-CoA -> Acetyl-CoA + Propanoyl-CoA | cytosol | 2.3.1.9 | WP_072316989.1 | -

Subsystem: Valine, leucine and isoleucine degradation